Pathway: Citrate cycle (TCA cycle) - Thermovibrio ammonificans
KEGG pathway tam00020
Organism: Thermovibrio ammonificans (Prokaryotes > Bacteria > Aquificota > Thermovibrio)
The steps and any description are KEGG's general ones. This genome's genes are matched to them by orthology.
Class: Metabolism > Carbohydrate metabolism

The citrate cycle (TCA cycle, Krebs cycle) is an important aerobic pathway for the final steps of the oxidation of carbohydrates and fatty acids. The cycle starts with acetyl-CoA, the activated form of acetate, derived from glycolysis and pyruvate oxidation for carbohydrates and from beta oxidation of fatty acids. The two-carbon acetyl group in acetyl-CoA is transferred to the four-carbon compound of oxaloacetate to form the six-carbon compound of citrate. In a series of reactions two carbons in citrate are oxidized to CO2 and the reaction pathway supplies NADH for use in the oxidative phosphorylation and other metabolic processes. The pathway also supplies important precursor metabolites including 2-oxoglutarate. At the end of the cycle the remaining four-carbon part is transformed back to oxaloacetate. According to the genome sequence data, many organisms seem to lack genes for the full cycle, but contain genes for specific segments.

Citrate cycle, second carbon oxidation, 2-oxoglutarate => oxaloacetate (module M00011, complete in this genome):
1. 2-Oxoglutarate + Enzyme N6-(lipoyl)lysine => [Dihydrolipoyllysine-residue succinyltransferase] S-succinyldihydrolipoyllysine. Reaction R00621 then R03316 or R01700. No gene is listed for this step.
2. [Dihydrolipoyllysine-residue succinyltransferase] S-succinyldihydrolipoyllysine <=> Succinyl-CoA + Enzyme N6-(dihydrolipoyl)lysine. Reaction R02570. No gene is listed for this step.
3. Enzyme N6-(dihydrolipoyl)lysine <=> Enzyme N6-(lipoyl)lysine. Reaction R07618. No gene is listed for this step.
* Alternative to steps 1-2: 2-Oxoglutarate <=> Succinyl-CoA. 2 Reduced ferredoxin + Succinyl-CoA + CO2 + 2 H+ <=> 2 Oxidized ferredoxin + 2-Oxoglutarate + CoA (R01197, EC 1.2.7.11, 1.2.7.3). Catalysed by 2-oxoglutarate/2-oxoacid ferredoxin oxidoreductase subunit alpha: Theam_1411, Theam_1378; 2-oxoglutarate/2-oxoacid ferredoxin oxidoreductase subunit beta: Theam_1412, Theam_1379; 2-oxoglutarate ferredoxin oxidoreductase subunit delta: Theam_1410; 2-oxoglutarate ferredoxin oxidoreductase subunit gamma: Theam_1413.
4. Succinyl-CoA <=> Succinate. ATP + Succinate + CoA <=> ADP + Orthophosphate + Succinyl-CoA (R00405, EC 6.2.1.5). Catalysed by succinyl-CoA synthetase alpha subunit: Theam_1409; succinyl-CoA synthetase beta subunit: Theam_1408.
5. Succinate <=> Fumarate. Quinone + Succinate <=> Hydroquinone + Fumarate (R02164, EC 1.3.5.1). Catalysed by succinate dehydrogenase flavoprotein subunit: Theam_1272; succinate dehydrogenase iron-sulfur subunit: Theam_1271; succinate dehydrogenase cytochrome b subunit: Theam_1270, Theam_1275.
6. Fumarate <=> (S)-Malate. (S)-Malate <=> Fumarate + H2O (R01082, EC 4.2.1.2). Catalysed by fumarate hydratase subunit alpha: Theam_0603; fumarate hydratase subunit beta: Theam_0730.
7. (S)-Malate <=> Oxaloacetate. (S)-Malate + NAD+ <=> Oxaloacetate + NADH + H+ (R00342, EC 1.1.1.37). Catalysed by malate dehydrogenase: Theam_0602.

Citrate cycle (TCA cycle, Krebs cycle) (module M00009, partly present):
1. Acetyl-CoA + Oxaloacetate <=> Citrate. Reaction R00351. No gene is listed for this step.
2. Citrate <=> Isocitrate. Citrate <=> cis-Aconitate + H2O (R01325, EC 4.2.1.3). Catalysed by aconitate hydratase: Theam_1024. Then: Isocitrate <=> cis-Aconitate + H2O (R01900, EC 4.2.1.3). Catalysed by aconitate hydratase: Theam_1024. Alternatively: Citrate <=> Isocitrate (R01324, EC 4.2.1.3). Catalysed by aconitate hydratase: Theam_1024.
3. Isocitrate => 2-Oxoglutarate. Isocitrate + NADP+ <=> Oxalosuccinate + NADPH + H+ (R01899, EC 1.1.1.42). Catalysed by isocitrate dehydrogenase: Theam_1023. Then: Oxalosuccinate <=> 2-Oxoglutarate + CO2 (R00268, EC 1.1.1.42). Catalysed by isocitrate dehydrogenase: Theam_1023. Alternatively: Isocitrate + NADP+ <=> 2-Oxoglutarate + CO2 + NADPH + H+ (R00267, EC 1.1.1.42). Catalysed by isocitrate dehydrogenase: Theam_1023.
4. 2-Oxoglutarate + Enzyme N6-(lipoyl)lysine => [Dihydrolipoyllysine-residue succinyltransferase] S-succinyldihydrolipoyllysine. Reaction R00621 then R03316 or R01700. No gene is listed for this step.
5. [Dihydrolipoyllysine-residue succinyltransferase] S-succinyldihydrolipoyllysine <=> Succinyl-CoA + Enzyme N6-(dihydrolipoyl)lysine. Reaction R02570. No gene is listed for this step.
6. Enzyme N6-(dihydrolipoyl)lysine <=> Enzyme N6-(lipoyl)lysine. Reaction R07618. No gene is listed for this step.
* Alternative to steps 4-5: 2-Oxoglutarate <=> Succinyl-CoA. Reaction R01197 (Theam_1411, Theam_1378, Theam_1412, Theam_1379, Theam_1410, Theam_1413), as in the alternative to steps 1-2 of module M00011.
7. Succinyl-CoA <=> Succinate. Reaction R00405 (Theam_1409, Theam_1408), as in step 4 of module M00011.
8. Succinate <=> Fumarate. Reaction R02164 (Theam_1272, Theam_1271, Theam_1270, Theam_1275), as in step 5 of module M00011.
9. Fumarate <=> (S)-Malate. Reaction R01082 (Theam_0603, Theam_0730), as in step 6 of module M00011.
10. (S)-Malate <=> Oxaloacetate. Reaction R00342 (Theam_0602), as in step 7 of module M00011.

Further reactions:
* Pyruvate <=> Acetyl-CoA. 2 Reduced ferredoxin + Acetyl-CoA + CO2 + 2 H+ <=> 2 Oxidized ferredoxin + Pyruvate + CoA (R01196, EC 1.2.7.1, 1.2.7.11). Catalysed by pyruvate ferredoxin oxidoreductase alpha subunit: Theam_1393; pyruvate ferredoxin oxidoreductase beta subunit: Theam_1392; pyruvate ferredoxin oxidoreductase delta subunit: Theam_1394; pyruvate ferredoxin oxidoreductase gamma subunit: Theam_1395; 2-oxoglutarate/2-oxoacid ferredoxin oxidoreductase subunit alpha: Theam_1411, Theam_1378; 2-oxoglutarate/2-oxoacid ferredoxin oxidoreductase subunit beta: Theam_1412, Theam_1379.
* Acetyl-CoA + Oxaloacetate <=> Citrate. ATP + Citrate + CoA <=> ADP + Orthophosphate + Acetyl-CoA + Oxaloacetate (R00352, EC 2.3.3.8). Catalysed by ATP-citrate lyase alpha-subunit: Theam_1021; ATP-citrate lyase beta-subunit: Theam_1022.
* Pyruvate => Oxaloacetate. ATP + Pyruvate + HCO3- <=> ADP + Orthophosphate + Oxaloacetate (R00344, EC 6.4.1.1). Catalysed by pyruvate carboxylase subunit A: Theam_1539; pyruvate carboxylase subunit B: Theam_1540.

Compounds on the reference map, across all species:
Pyruvate; Acetyl-CoA; 2-Oxoglutarate; Oxaloacetate; Succinate; Thiamin diphosphate; Phosphoenolpyruvate; Succinyl-CoA; Fumarate; (S)-Malate; Citrate; Isocitrate; cis-Aconitate; 2-(alpha-Hydroxyethyl)thiamine diphosphate; Oxalosuccinate; 3-Carboxy-1-hydroxypropyl-ThPP; Enzyme N6-(lipoyl)lysine; Enzyme N6-(dihydrolipoyl)lysine; [Dihydrolipoyllysine-residue succinyltransferase] S-succinyldihydrolipoyllysine; [Dihydrolipoyllysine-residue acetyltransferase] S-acetyldihydrolipoyllysine

Modules complete in this genome:
* Citrate cycle, second carbon oxidation, 2-oxoglutarate => oxaloacetate (M00011)
* Pyruvate oxidation, pyruvate => acetyl-CoA (M00307)

Related pathways:
* Glycolysis / Gluconeogenesis; Fatty acid biosynthesis; Oxidative phosphorylation; Arginine biosynthesis; Alanine, aspartate and glutamate metabolism; Valine, leucine and isoleucine degradation; Tyrosine metabolism; D-Amino acid metabolism; Glyoxylate and dicarboxylate metabolism
